EMBL GEMs Chloroflexus aggregans DSM 9485: Aromatic Compounds Degradation, Toluene Pathway
Organism: Chloroflexus aggregans DSM 9485
5 reactions and 5 genes.
The model file names no subsystems; reactions are grouped by the subsystem or pathway that their identifiers have in BiGG, VMH, KEGG or MetaCyc, so a group may be only a fragment of its pathway.

1. Catechol 2 3 dioxygenase (CAT23DOX), EC 1.13.11.2
   O2 + Catechol => 2-Hydroxymuconate semialdehyde  (cytosol)
   Genes: WP_015940778.1

2. 2 Hydroxymuconate semialdehyde (HMSD), EC 1.2.1.85
   H2O + NAD+ + 2-Hydroxymuconate semialdehyde => 3 H+ + NADH + 2-Hydroxymuconate  (cytosol)
   Genes: WP_085953507.1

3. 4 oxalocrotonate tautomerase (4OT), EC 5.3.2.6
   2-Hydroxymuconate <=> 4-oxalocrotonate  (cytosol)
   Genes: WP_015940783.1

4. 4 oxalocrotonate decarboxylase (4OD)
   H+ + 4-oxalocrotonate => CO2 + 2-Oxopent-4-enoate  (cytosol)
   Genes: WP_012616074.1

5. 2 hydroxymuconic semi aldehyde (HMSH), EC 3.7.1.9
   H2O + 2-Hydroxymuconate semialdehyde => Formate + 2 H+ + 2-Oxopent-4-enoate  (cytosol)
   Genes: WP_015941474.1

Genes: WP_012616074.1, WP_015940783.1, WP_015940778.1, WP_085953507.1, WP_015941474.1